Valine, leucine and isoleucine degradation - Phasianus colchicus (Ring-necked pheasant)
KEGG pathway pcoc00280
Organism: Phasianus colchicus (Ring-necked pheasant) (Eukaryotes > Animals > Birds > Galliformes)
Genes are placed on KEGG's reference pathway by orthology. The organism may not use every step.
Class: Metabolism > Amino acid metabolism

Propanoyl-CoA metabolism, propanoyl-CoA => succinyl-CoA (module M00741, complete in this genome)
1) Propanoyl-CoA => (S)-Methylmalonyl-CoA. ATP + Propanoyl-CoA + HCO3- <=> ADP + Orthophosphate + (S)-Methylmalonyl-CoA (R01859, EC 6.4.1.3). Catalysed by propionyl-CoA carboxylase alpha subunit: PCCA (116242746); propionyl-CoA carboxylase beta subunit: PCCB (116231039).
2) (S)-Methylmalonyl-CoA <=> (R)-Methylmalonyl-CoA. (R)-Methylmalonyl-CoA <=> (S)-Methylmalonyl-CoA (R02765, EC 5.1.99.1). Catalysed by methylmalonyl-CoA/ethylmalonyl-CoA epimerase: MCEE (116244630).
3) (R)-Methylmalonyl-CoA <=> Succinyl-CoA (R00833, EC 5.4.99.2). Catalysed by methylmalonyl-CoA mutase: MMUT (116236349).

Leucine degradation, leucine => acetoacetate + acetyl-CoA (module M00036, partly present)
1) L-Leucine <=> 4-Methyl-2-oxopentanoate. L-Leucine + 2-Oxoglutarate <=> 4-Methyl-2-oxopentanoate + L-Glutamate (R01090, EC 2.6.1.42). Catalysed by branched-chain amino acid aminotransferase: BCAT1 (116231808), 116239620.
2) 4-Methyl-2-oxopentanoate + Enzyme N6-(lipoyl)lysine => [Dihydrolipoyllysine-residue (2-methylpropanoyl)transferase] S-(3-methylbutanoyl)dihydrolipoyllysine. 4-Methyl-2-oxopentanoate + Thiamin diphosphate <=> 3-Methyl-1-hydroxybutyl-ThPP + CO2 (R07601, EC 1.2.4.4). Catalysed by 2-oxoisovalerate dehydrogenase E1 component subunit beta: BCKDHB (116240505). Then: 3-Methyl-1-hydroxybutyl-ThPP + Enzyme N6-(lipoyl)lysine <=> [Dihydrolipoyllysine-residue (2-methylpropanoyl)transferase] S-(3-methylbutanoyl)dihydrolipoyllysine + Thiamin diphosphate (R07602, EC 1.2.4.4). Catalysed by 2-oxoisovalerate dehydrogenase E1 component subunit beta: BCKDHB.
3) [Dihydrolipoyllysine-residue (2-methylpropanoyl)transferase] S-(3-methylbutanoyl)dihydrolipoyllysine => 3-Methylbutanoyl-CoA + Enzyme N6-(dihydrolipoyl)lysine. 3-Methylbutanoyl-CoA + Enzyme N6-(dihydrolipoyl)lysine <=> CoA + [Dihydrolipoyllysine-residue (2-methylpropanoyl)transferase] S-(3-methylbutanoyl)dihydrolipoyllysine (R04097, EC 2.3.1.168). Catalysed by 2-oxoisovalerate dehydrogenase E2 component (dihydrolipoyl transacylase): DBT (116243463).
4) Enzyme N6-(dihydrolipoyl)lysine => Enzyme N6-(lipoyl)lysine. Enzyme N6-(dihydrolipoyl)lysine + NAD+ <=> Enzyme N6-(lipoyl)lysine + NADH + H+ (R07618, EC 1.8.1.4). Catalysed by dihydrolipoyl dehydrogenase: DLD (116233064).
5) From the product of step 3: 3-Methylbutanoyl-CoA => 3-Methylcrotonyl-CoA. 3-Methylbutanoyl-CoA + FAD <=> 3-Methylcrotonyl-CoA + FADH2 (R04095, EC 1.3.8.4, 1.3.8.7). Catalysed by acyl-CoA dehydrogenase: ACADM (116237695); isovaleryl-CoA dehydrogenase: IVD (116237872).
6) 3-Methylcrotonyl-CoA => 3-Methylglutaconyl-CoA. ATP + 3-Methylcrotonyl-CoA + HCO3- <=> ADP + Orthophosphate + 3-Methylglutaconyl-CoA (R04138, EC 6.4.1.4). Catalysed by 3-methylcrotonyl-CoA carboxylase alpha subunit: MCCC1 (116235422); 3-methylcrotonyl-CoA carboxylase beta subunit: 116235803, MCCC2 (116236217).
7) 3-Methylglutaconyl-CoA <=> (S)-3-Hydroxy-3-methylglutaryl-CoA. (S)-3-Hydroxy-3-methylglutaryl-CoA <=> 3-Methylglutaconyl-CoA + H2O (R02085, EC 4.2.1.18). Catalysed by methylglutaconyl-CoA hydratase: AUH (116240175).
8) (S)-3-Hydroxy-3-methylglutaryl-CoA => Acetoacetate. (S)-3-Hydroxy-3-methylglutaryl-CoA <=> Acetyl-CoA + Acetoacetate (R01360, EC 4.1.3.4). Catalysed by hydroxymethylglutaryl-CoA lyase: HMGCL (116229929), HMGCLL1 (116240538).

Further reactions
3-Methyl-2-oxobutanoic acid + Thiamin diphosphate => 2-Methyl-1-hydroxypropyl-ThPP. 3-Methyl-2-oxobutanoic acid + Thiamin diphosphate <=> 2-Methyl-1-hydroxypropyl-ThPP + CO2 (R07599, EC 1.2.4.4). Catalysed by 2-oxoisovalerate dehydrogenase E1 component subunit beta: BCKDHB.
2-Methyl-1-hydroxypropyl-ThPP + Enzyme N6-(lipoyl)lysine <=> [Dihydrolipoyllysine-residue (2-methylpropanoyl)transferase] S-(2-methylpropanoyl)dihydrolipoyllysine + Thiamin diphosphate (R07600, EC 1.2.4.4). Catalysed by 2-oxoisovalerate dehydrogenase E1 component subunit beta: BCKDHB.
(S)-3-Methyl-2-oxopentanoic acid + Thiamin diphosphate => 2-Methyl-1-hydroxybutyl-ThPP. (S)-3-Methyl-2-oxopentanoic acid + Thiamin diphosphate <=> 2-Methyl-1-hydroxybutyl-ThPP + CO2 (R07603, EC 1.2.4.4). Catalysed by 2-oxoisovalerate dehydrogenase E1 component subunit beta: BCKDHB.
Enzyme N6-(lipoyl)lysine + 2-Methyl-1-hydroxybutyl-ThPP => [Dihydrolipoyllysine-residue (2-methylpropanoyl)transferase] S-(2-methylbutanoyl)dihydrolipoyllysine + Thiamin diphosphate. 2-Methyl-1-hydroxybutyl-ThPP + Enzyme N6-(lipoyl)lysine <=> [Dihydrolipoyllysine-residue (2-methylpropanoyl)transferase] S-(2-methylbutanoyl)dihydrolipoyllysine + Thiamin diphosphate (R07604, EC 1.2.4.4). Catalysed by 2-oxoisovalerate dehydrogenase E1 component subunit beta: BCKDHB.
[Dihydrolipoyllysine-residue (2-methylpropanoyl)transferase] S-(2-methylbutanoyl)dihydrolipoyllysine => (S)-2-Methylbutanoyl-CoA + Enzyme N6-(dihydrolipoyl)lysine. (S)-2-Methylbutanoyl-CoA + Enzyme N6-(dihydrolipoyl)lysine <=> CoA + [Dihydrolipoyllysine-residue (2-methylpropanoyl)transferase] S-(2-methylbutanoyl)dihydrolipoyllysine (R03174, EC 2.3.1.168). Catalysed by 2-oxoisovalerate dehydrogenase E2 component (dihydrolipoyl transacylase): DBT.
(S)-2-Methylbutanoyl-CoA => 2-Methylbut-2-enoyl-CoA. (S)-2-Methylbutanoyl-CoA + Acceptor <=> 2-Methylbut-2-enoyl-CoA + Reduced acceptor (R03172, EC 1.3.8.1, 1.3.8.5, 1.3.8.7). Catalysed by butyryl-CoA dehydrogenase: ACADS (116228437); acyl-CoA dehydrogenase: ACADM; short-chain 2-methylacyl-CoA dehydrogenase: ACADSB (116231551).
2-Methylbut-2-enoyl-CoA => (2S,3S)-3-Hydroxy-2-methylbutanoyl-CoA. (2S,3S)-3-Hydroxy-2-methylbutanoyl-CoA <=> 2-Methylbut-2-enoyl-CoA + H2O (R04204, EC 4.2.1.17). Catalysed by enoyl-CoA hydratase: ECHS1 (116234776); enoyl-CoA hydratase / 3-hydroxyacyl-CoA dehydrogenase / 3,2-trans-enoyl-CoA isomerase: EHHADH (116231030); enoyl-CoA hydratase / long-chain 3-hydroxyacyl-CoA dehydrogenase: HADHA (116230687).
(2S,3S)-3-Hydroxy-2-methylbutanoyl-CoA <=> 2-Methylacetoacetyl-CoA. (2S,3S)-3-Hydroxy-2-methylbutanoyl-CoA + NAD+ <=> 2-Methylacetoacetyl-CoA + NADH + H+ (R04203, EC 1.1.1.178, 1.1.1.35). Catalysed by 3-hydroxyacyl-CoA dehydrogenase: HADH (116237980); enoyl-CoA hydratase / 3-hydroxyacyl-CoA dehydrogenase / 3,2-trans-enoyl-CoA isomerase: EHHADH; 3-hydroxyacyl-CoA dehydrogenase / 3-hydroxy-2-methylbutyryl-CoA dehydrogenase: HSD17B10 (116240178).
2-Methylacetoacetyl-CoA => Propanoyl-CoA + Acetyl-CoA. Propanoyl-CoA + Acetyl-CoA <=> CoA + 2-Methylacetoacetyl-CoA (R00927, EC 2.3.1.16). Catalysed by acetyl-CoA acyltransferase 2: ACAA2 (116231380); acetyl-CoA acyltransferase: HADHB (116230689); acetyl-CoA acyltransferase 1: ACAA1 (116238246).
Acetyl-CoA <=> Acetoacetyl-CoA. 2 Acetyl-CoA <=> CoA + Acetoacetyl-CoA (R00238, EC 2.3.1.16, 2.3.1.9). Catalysed by acetyl-CoA C-acetyltransferase: ACAT1 (116237198), ACAT2 (116241977); acetyl-CoA acyltransferase 2: ACAA2; acetyl-CoA acyltransferase: HADHB; acetyl-CoA acyltransferase 1: ACAA1.
Acetyl-CoA + Acetoacetyl-CoA => (S)-3-Hydroxy-3-methylglutaryl-CoA. (S)-3-Hydroxy-3-methylglutaryl-CoA + CoA <=> Acetyl-CoA + H2O + Acetoacetyl-CoA (R01978, EC 2.3.3.10). Catalysed by hydroxymethylglutaryl-CoA synthase: HMGCS2 (116230518), HMGCS1 (116239100).
[Dihydrolipoyllysine-residue (2-methylpropanoyl)transferase] S-(2-methylpropanoyl)dihydrolipoyllysine => 2-Methylpropanoyl-CoA + Enzyme N6-(dihydrolipoyl)lysine. 2-Methylpropanoyl-CoA + Enzyme N6-(dihydrolipoyl)lysine <=> CoA + [Dihydrolipoyllysine-residue (2-methylpropanoyl)transferase] S-(2-methylpropanoyl)dihydrolipoyllysine (R02662, EC 2.3.1.168). Catalysed by 2-oxoisovalerate dehydrogenase E2 component (dihydrolipoyl transacylase): DBT.
2-Methylpropanoyl-CoA => 2-Methylprop-2-enoyl-CoA. 2-Methylpropanoyl-CoA + Acceptor <=> 2-Methylprop-2-enoyl-CoA + Reduced acceptor (R02661, EC 1.3.8.1, 1.3.8.5, 1.3.8.7, 1.3.99.-). Catalysed by butyryl-CoA dehydrogenase: ACADS; acyl-CoA dehydrogenase: ACADM; short-chain 2-methylacyl-CoA dehydrogenase: ACADSB; isobutyryl-CoA dehydrogenase: ACAD8 (116233082).
2-Methylprop-2-enoyl-CoA => (S)-3-Hydroxyisobutyryl-CoA. 2-Methylprop-2-enoyl-CoA + H2O <=> (S)-3-Hydroxyisobutyryl-CoA (R04224, EC 4.2.1.17). Catalysed by enoyl-CoA hydratase: ECHS1; enoyl-CoA hydratase / 3-hydroxyacyl-CoA dehydrogenase / 3,2-trans-enoyl-CoA isomerase: EHHADH; enoyl-CoA hydratase / long-chain 3-hydroxyacyl-CoA dehydrogenase: HADHA.
(S)-3-Hydroxyisobutyryl-CoA => (S)-3-Hydroxyisobutyrate. (S)-3-Hydroxyisobutyryl-CoA + H2O <=> CoA + (S)-3-Hydroxyisobutyrate (R05064, EC 3.1.2.4). Catalysed by 3-hydroxyisobutyryl-CoA hydrolase: HIBCH (116235955).
(S)-3-Hydroxyisobutyrate <=> (S)-Methylmalonate semialdehyde. (S)-3-Hydroxyisobutyrate + NAD+ <=> (S)-Methylmalonate semialdehyde + NADH + H+ (R05066, EC 1.1.1.31). Catalysed by 3-hydroxyisobutyrate dehydrogenase: HIBADH (116227068).
(S)-Methylmalonate semialdehyde => Methylmalonate. (S)-Methylmalonate semialdehyde + NAD+ + H2O <=> Methylmalonate + NADH + H+ (R03869, EC 1.2.1.3). Catalysed by aldehyde dehydrogenase (NAD+): ALDH3A2 (116227997), ALDH2 (116228584); aldehyde dehydrogenase family 9 member A1: ALDH9A1 (116230466); aldehyde dehydrogenase family 7 member A1: ALDH7A1 (116226072).
Methylmalonate => (R)-Methylmalonyl-CoA. Methylmalonate + CoA + ATP <=> (R)-Methylmalonyl-CoA + AMP + Diphosphate (R03383, EC 6.2.1.-). Catalysed by malonyl-CoA/methylmalonyl-CoA synthetase: ACSF3 (116244002).
(S)-Methylmalonate semialdehyde => Methylmalonate. Methylmalonate + Hydrogen peroxide <=> (S)-Methylmalonate semialdehyde + Oxygen + H2O (R03871, EC 1.2.3.1). Catalysed by aldehyde oxidase: 116233962, 116233971.
3-Methylcrotonyl-CoA <=> 3-Hydroxyisovaleryl-CoA. 3-Hydroxyisovaleryl-CoA <=> 3-Methylcrotonyl-CoA + H2O (R04137, EC 4.2.1.17). Catalysed by enoyl-CoA hydratase: ECHS1; enoyl-CoA hydratase / 3-hydroxyacyl-CoA dehydrogenase / 3,2-trans-enoyl-CoA isomerase: EHHADH; enoyl-CoA hydratase / long-chain 3-hydroxyacyl-CoA dehydrogenase: HADHA.
Acetoacetate <=> Acetoacetyl-CoA. Succinyl-CoA + Acetoacetate <=> Succinate + Acetoacetyl-CoA (R00410, EC 2.8.3.5). Catalysed by 3-oxoacid CoA-transferase: OXCT1 (116239491).
Acetoacetate => Acetoacetyl-CoA. ATP + Acetoacetate + CoA <=> AMP + Diphosphate + Acetoacetyl-CoA (R01357, EC 6.2.1.16). Catalysed by acetoacetyl-CoA synthetase: AACS (116228656).
L-Valine <=> 3-Methyl-2-oxobutanoic acid. L-Valine + 2-Oxoglutarate <=> 3-Methyl-2-oxobutanoic acid + L-Glutamate (R01214, EC 2.6.1.42). Catalysed by branched-chain amino acid aminotransferase: BCAT1, 116239620.
(R)-3-Amino-2-methylpropanoate <=> 2-Methyl-3-oxopropanoate. (R)-3-Amino-2-methylpropanoate + Pyruvate <=> 2-Methyl-3-oxopropanoate + L-Alanine (R02050, EC 2.6.1.40). Catalysed by alanine-glyoxylate transaminase / (R)-3-amino-2-methylpropionate-pyruvate transaminase: AGXT2 (116238630).
2-Methyl-3-oxopropanoate => Propanoyl-CoA. 2-Methyl-3-oxopropanoate + CoA + NAD+ <=> Propanoyl-CoA + CO2 + NADH + H+ (R00922, EC 1.2.1.27). Catalysed by malonate-semialdehyde dehydrogenase (acetylating) / methylmalonate-semialdehyde dehydrogenase: ALDH6A1 (116229386).
L-Isoleucine => (S)-3-Methyl-2-oxopentanoic acid. L-Isoleucine + H2O + Oxygen <=> (S)-3-Methyl-2-oxopentanoic acid + Ammonia + Hydrogen peroxide (R02197, EC 1.4.3.2). Catalysed by L-amino-acid oxidase: IL4I1 (116236713).
L-Isoleucine <=> (S)-3-Methyl-2-oxopentanoic acid. L-Isoleucine + 2-Oxoglutarate <=> (S)-3-Methyl-2-oxopentanoic acid + L-Glutamate (R02199, EC 2.6.1.42). Catalysed by branched-chain amino acid aminotransferase: BCAT1, 116239620.
L-3-Aminoisobutanoate <=> (S)-Methylmalonate semialdehyde. L-3-Aminoisobutanoate + 2-Oxoglutarate <=> (S)-Methylmalonate semialdehyde + L-Glutamate (R04188, EC 2.6.1.22). Catalysed by 4-aminobutyrate aminotransferase / (S)-3-amino-2-methylpropionate transaminase: ABAT (116237653).

Modules complete in this genome
Propanoyl-CoA metabolism, propanoyl-CoA => succinyl-CoA (M00741)
